Tetrahydrofolate interconversion in Phreatobacter stygius

Class: One-carbon metabolism. Proteins placed by automatic annotation (unreviewed entries).

Member: glycine hydroxymethyltransferase (EC 2.1.2.1); D-alanine 2-hydroxymethyltransferase (EC 2.1.2.7). Genes: glyA (E8M01_14265, A0A4D7AYD5), glyA (E8M01_27125, A0A4D7B1V1)
  (6R)-5,10-methylene-5,6,7,8-tetrahydrofolate + glycine + H2O = (6S)-5,6,7,8-tetrahydrofolate + L-serine [RHEA:15481]
  (6R)-5,10-methylene-5,6,7,8-tetrahydrofolate + D-alanine + H2O = 2-methylserine + (6S)-5,6,7,8-tetrahydrofolate [RHEA:10064]
Member: methylenetetrahydrofolate reductase (NADH) (EC 1.5.1.54); methylenetetrahydrofolate reductase [NAD(P)H] (EC 1.5.1.20). Genes: metF (E8M01_02825, A0A4D7AQK0)
  (6S)-5-methyl-5,6,7,8-tetrahydrofolate + NAD(+) = (6R)-5,10-methylene-5,6,7,8-tetrahydrofolate + NADH + H(+) [RHEA:19821]
Member: formate--tetrahydrofolate ligase (EC 6.3.4.3). Genes: fhs (E8M01_16745, A0A4D7BCF2)
  (6S)-5,6,7,8-tetrahydrofolate + formate + ATP = (6R)-10-formyltetrahydrofolate + ADP + phosphate [RHEA:20221]
Member: methenyltetrahydrofolate cyclohydrolase (EC 3.5.4.9); methylenetetrahydrofolate dehydrogenase (NADP(+)) (EC 1.5.1.5). Genes: folD (E8M01_16170, A0A4D7B598)
  (6R)-5,10-methenyltetrahydrofolate + H2O = (6R)-10-formyltetrahydrofolate + H(+) [RHEA:23700]
  (6R)-5,10-methylene-5,6,7,8-tetrahydrofolate + NADP(+) = (6R)-5,10-methenyltetrahydrofolate + NADPH [RHEA:22812]
